# Cationic antimicrobial peptide (CAMP) resistance - Kaistia sp. 32K
KEGG pathway kai01503
Organism: Kaistia sp. 32K (Prokaryotes > Bacteria > Alphaproteobacteria > Kaistia)
Projected from a reference pathway through KEGG orthologs, so not all of it need apply to this organism.
Class: Human Diseases > Drug resistance: antimicrobial

Interactions and regulation (reference wiring, genes placed by orthology)
  Key: -> activation, -| inhibition, => induced expression, =| repressed expression, --- binding, -+- dissociation, ..> indirect effect, -/- lost interaction, ... state change.
  K32_00540 [acrA] group (K32_00540 [acrA], K32_02090 [acrA], K32_03850 [acrA], K32_22780 [acrA], K32_37160 [acrA]) --- K32_00530 [acrB] group (K32_00530 [acrB], K32_02080 [acrB], K32_03860 [acrB], K32_13510 [acrB], K32_22770 [acrB], K32_37150 [acrB])
  the complex of K32_00540 [acrA] group + K32_00530 [acrB] group --- cyaE/tolC
  lpxA -> KDO2-lipid A

Genes
  K32_16770: N-acetylmuramoyl-L-alanine amidase [K01448; EC 3.5.1.28]
  K32_00660: L,D-transpeptidase [K19236]
  K32_10950: L,D-transpeptidase [K19236]
  K32_22470: L,D-transpeptidase [K19236]
  K32_26600: L,D-transpeptidase [K19236]
  K32_39150: L,D-transpeptidase [K19236]
  K32_41760: hypothetical protein [K19236]
  K32_14670: serine peptidase [K04771; EC 3.4.21.107]
  K32_30080: serine protease [K04771; EC 3.4.21.107]
  K32_00540: hemolysin D [K03585]
  K32_02090: hemolysin secretion protein D [K03585]
  K32_03850: RND transporter MFP subunit [K03585]
  K32_22780: MexH family multidrug efflux RND transporter periplasmic adaptor subunit [K03585]
  K32_37160: MexH family multidrug efflux RND transporter periplasmic adaptor subunit [K03585]
  K32_00530: multidrug efflux RND transporter permease subunit [K18138]
  K32_02080: hypothetical protein [K18138]
  K32_03860: transporter [K18138]
  K32_13510: multidrug transporter AcrB [K18138]
  K32_22770: acriflavine resistance protein B [K18138]
  K32_37150: acriflavine resistance protein B [K18138]
  cyaE (K32_01030): protein CyaE [K12340]
  tolC (K32_20620): transporter [K12340]
  lpxA (K32_22890): acyl-[acyl-carrier-protein]--UDP-N-acetylglucosamine O-acyltransferase [K00677; EC 2.3.1.129]
  K32_33810: hypothetical protein [K14205; EC 2.3.2.3]
